Nitrogen metabolism - Corynebacterium endometrii
KEGG pathway cee00910
Organism: Corynebacterium endometrii (Prokaryotes > Bacteria > Actinomycetota > Corynebacterium)
The steps and any description are KEGG's general ones. This genome's genes are matched to them by orthology.
Class: Metabolism > Energy metabolism

The biological process of the nitrogen cycle is a complex interplay among different microorganisms catalyzing different reactions, where nitrogen is found in various oxidation states ranging from +5 in nitrate to -3 in ammonia. The core nitrogen cycle involves four reduction pathways and two oxidation pathways. Nitrogen fixation is the process of reducing atmospheric molecular nitrogen to ammonia, a biologically useful reduced form incorporated into amino acids and other vital compounds. The ability of fixing atmospheric nitrogen by the nitrogenase enzyme complex is present in restricted prokaryotes (diazotrophs). The other reduction pathways are assimilatory nitrate reduction and dissimilatory nitrate reduction both for conversion to ammonia, and denitrification. Denitrification is a respiration in which nitrate or nitrite is reduced as a terminal electron acceptor under low oxygen or anoxic conditions, producing gaseous nitrogen compounds (N2, NO and N2O) to the atmosphere. The two oxidation pathways are nitrification and anaerobic ammonium oxidation (anammox). Nitrification is the oxidation of ammonia (NH3) with oxygen into nitrite followed by the oxidation of nitrite into nitrate. The first step is performed by ammonia-oxidizing microorganisms (e.g., Nitrosomonas and Nitrosococcus) and the second step by nitrite-oxidizing microorganisms (e.g., Nitrobacter). Anammox is a biochemical process of oxidizing ammonium (NH4+) into dinitrogen gas (N2) using nitrite as an electron acceptor. It occurs in the anammoxosome, a membrane bound compartment inside the cytoplasm, of anammox bacteria (e.g., Planctomycetes).

## Reactions
Ammonia => L-Glutamine. ATP + L-Glutamate + Ammonia <=> ADP + Orthophosphate + L-Glutamine (R00253, EC 6.3.1.2). Catalysed by glutamine synthetase: glnA1 (CENDO_07895), glnA2 (CENDO_08060).
L-Glutamate <=> Ammonia. L-Glutamate + NADP+ + H2O <=> 2-Oxoglutarate + Ammonia + NADPH + H+ (R00248, EC 1.4.1.13, 1.4.1.4). Catalysed by glutamate dehydrogenase (NADP+): gdhA (CENDO_07330); glutamate synthase (NADPH) large chain: gltB1 (CENDO_07965); glutamate synthase (NADPH) small chain: gltB2 (CENDO_07970).
L-Glutamine => L-Glutamate. 2 L-Glutamate + NADP+ <=> L-Glutamine + 2-Oxoglutarate + NADPH + H+ (R00114, EC 1.4.1.13). Catalysed by glutamate synthase (NADPH) large chain: gltB1; glutamate synthase (NADPH) small chain: gltB2.
CO2 => HCO3-. HCO3- + H+ <=> CO2 + H2O (R10092, EC 4.2.1.1). Catalysed by carbonic anhydrase: mtcA2 (CENDO_09750).
2-Nitropropane => Nitrite. Ethylnitronate + Oxygen + Reduced FMN <=> Acetaldehyde + Nitrite + FMN + H2O (R00025, EC 1.13.12.16). Catalysed by nitronate monooxygenase: CENDO_03950.
Formamide => Ammonia + Formate. Formamide + H2O <=> Formate + Ammonia (R00524, EC 3.5.1.49). Catalysed by formamidase: amiF (CENDO_04930).
